One subsystem of Gut microbiome atlas model msp_1866, a genome-scale metabolic model of unclassified Clostridium (metagenomic species pangenome msp_1866): 8 reactions.
The model file names no subsystems; reactions are grouped by the subsystem or pathway that their identifiers have in BiGG, VMH, KEGG or MetaCyc, so a group may be only a fragment of its pathway.

1. Carbonic acid hydro-lyase, EC 4.2.1.1
   H+ + H2CO3 <-> H2O + CO2  (cytosol)

2. Ammonia:(acceptor) oxidoreductase, EC 1.7.1.10, 1.7.99.1
   NADH + 2 H+ + Hydroxylamine -> H2O + NAD + NH3  (cytosol)

3. Nitrile aminohydrolase, EC 3.5.5.1, 3.5.5.2, 3.5.5.5, 3.5.5.7
   2 H2O + R-CN <-> NH3 + Carboxylic acid  (cytosol)

4. ATP:carbamate phosphotransferase, EC 2.7.2.2
   ADP + Carbamoylphosphate -> ATP + H+ + Carbamate  (cytosol)

5. reduced ferredoxin:dinitrogen oxidoreductase (ATP-hydrolysing), EC 1.18.6.1
   16 H2O + 16 ATP + N2 + 8 Reducedferredoxin <-> 16 ADP + 16 Phosphate + 2 NH3 + 6 H+ + 8 Oxidizedferredoxin + H2  (cytosol)

6. ammonium-hydroxide:NADP+ oxidoreductase, EC 1.7.1.4
   H2O + 3 NAD + NH4OH -> 3 NADH + 3 H+ + Nitrite  (cytosol)

7. Ammonia:ferredoxin oxidoreductase, EC 1.7.7.1
   8 H+ + Nitrite + 6 Reducedferredoxin -> 2 H2O + NH3 + 6 Oxidizedferredoxin  (cytosol)

8. ethylnitronate:oxygen 2-oxidoreductase (nitrite-forming), EC 1.13.12.16
   O2 + FMNH2 + Ethylnitronate -> H2O + FMN + Acetaldehyde + Nitrite  (cytosol)

Subsystem: Nitrogen metabolism